Menaquinone biosynthesis in Thermomonospora curvata DSM 43183

Class: Quinol/quinone metabolism. Proteins placed by automatic annotation (unreviewed entries).

Sub-pathway: menaquinol from 1,4-dihydroxy-2-naphthoate
Step 1 of 2: 1,4-dihydroxy-2-naphthoate polyprenyltransferase (EC 2.5.1.74). Genes: menA (Tcur_3317, D1AAE2)
  an all-trans-polyprenyl diphosphate + 1,4-dihydroxy-2-naphthoate + H(+) = a 2-demethylmenaquinol + CO2 + diphosphate [RHEA:26478]
Step 2 of 2: demethylmenaquinone methyltransferase (EC 2.1.1.163). Genes: menG (Tcur_4421, D1A474)
  a 2-demethylmenaquinol + S-adenosyl-L-methionine = a menaquinol + S-adenosyl-L-homocysteine + H(+) [RHEA:42640]

Not placed at a step:
Member: o-succinylbenzoate synthase (EC 4.2.1.113). Genes: menC (Tcur_2403, D1A3R3)
  (1R,6R)-6-hydroxy-2-succinyl-cyclohexa-2,4-diene-1-carboxylate = 2-succinylbenzoate + H2O [RHEA:10196]
Member: 2-succinyl-5-enolpyruvyl-6-hydroxy-3-cyclohexene-1-carboxylic-acid synthase (EC 2.2.1.9). Genes: menD (Tcur_2402, D1A3R2)
  isochorismate + 2-oxoglutarate + H(+) = 5-enolpyruvoyl-6-hydroxy-2-succinyl-cyclohex-3-ene-1-carboxylate + CO2 [RHEA:25593]
Member: 1,4-dihydroxy-2-naphthoyl-CoA synthase (EC 4.1.3.36). Genes: menB (Tcur_2404, D1A3R4)
  2-succinylbenzoyl-CoA + H(+) = 1,4-dihydroxy-2-naphthoyl-CoA + H2O [RHEA:26562]
